Chromatin organisation > post-translational histone modification > histone deacetylation > HD2 histone deacetylase
Ceratophyllum demersum, MapMan bin assignment (PLAZA 5.0)

Identifier: 12.3.2.2
Parent bin: Chromatin organisation > post-translational histone modification > histone deacetylation

Genes assigned to this bin (3):
- CDE08G0795
- CDE06G2425
- CDE02G4550
